Pathway: Bacterial secretion system - Actinomycetospora sp. NBC_00405
KEGG pathway acty03070
Organism: Actinomycetospora sp. NBC_00405 (Prokaryotes > Bacteria > Actinomycetota > Actinomycetospora)
Genes are placed on KEGG's reference pathway by orthology. The organism may not use every step.
Class: Environmental Information Processing > Membrane transport

## Genes
- secA (OG774_12660): preprotein translocase subunit SecA [K03070; EC 7.4.2.8]
- secD (OG774_08530): preprotein translocase subunit SecD [K03072]
- secE (OG774_24490): preprotein translocase subunit SecE [K03073]
- secF (OG774_08525): preprotein translocase subunit SecF [K03074]
- secG (OG774_05735): preprotein translocase subunit SecG [K03075]
- secY (OG774_24715): preprotein translocase subunit SecY [K03076]
- ffh (OG774_10775): signal recognition particle protein [K03106; EC 3.6.5.4]
- ftsY (OG774_10800): fused signal recognition particle receptor [K03110]
- tatA (OG774_04955): sec-independent protein translocase protein TatA [K03116]
- tatA (OG774_13775): sec-independent protein translocase protein TatA [K03116]
- tatB (OG774_13785): sec-independent protein translocase protein TatB [K03117]
- tatB (OG774_27185): sec-independent protein translocase protein TatB [K03117]
- tatC (OG774_04950): sec-independent protein translocase protein TatC [K03118]
- tatC (OG774_13780): sec-independent protein translocase protein TatC [K03118]
- yajC (OG774_08535): preprotein translocase subunit YajC [K03210]
- yidC (OG774_20635): YidC/Oxa1 family membrane protein insertase [K03217]
